# KEGG_PEPTIDE_CHAIN_RELEASE_FACTOR_1

Organism: Populus trichocarpa
Source: PlantGSEA

peptide chain release factor 1

Genes (2):
Potri.014G114000, Potri.014G133400
